# Vitamin B6 metabolism - Kluyveromyces marxianus
KEGG pathway kmx00750
Organism: Kluyveromyces marxianus (Eukaryotes > Fungi > Ascomycetes > Saccharomycetes)
Derived from the reference map by orthology, which does not show that the pathway is active here.
Class: Metabolism > Metabolism of cofactors and vitamins

## Reactions
  2-Oxo-3-hydroxy-4-phosphobutanoate <=> O-Phospho-4-hydroxy-L-threonine. O-Phospho-4-hydroxy-L-threonine + 2-Oxoglutarate <=> 2-Oxo-3-hydroxy-4-phosphobutanoate + L-Glutamate (R05085, EC 2.6.1.52). Catalysed by phosphoserine aminotransferase: SER1 (KLMA_10220).
  Pyridoxine phosphate => Pyridoxal phosphate. Pyridoxine phosphate + Oxygen <=> Hydrogen peroxide + Pyridoxal phosphate (R00278, EC 1.4.3.5). Catalysed by pyridoxamine 5'-phosphate oxidase: PDX3 (KLMA_50241).
  D-Ribose 5-phosphate + D-Glyceraldehyde 3-phosphate + L-Glutamine => Pyridoxal phosphate. D-Ribose 5-phosphate + D-Glyceraldehyde 3-phosphate + L-Glutamine <=> Pyridoxal phosphate + L-Glutamate + 3 H2O + Orthophosphate (R10089, EC 4.3.3.6). Catalysed by pyridoxal 5'-phosphate synthase pdxS subunit: SNZ3 (KLMA_30724); pyridoxal 5'-phosphate synthase pdxT subunit: SNO3 (KLMA_30726).
  O-Phospho-4-hydroxy-L-threonine => 4-Hydroxy-L-threonine. O-Phospho-4-hydroxy-L-threonine + H2O <=> 4-Hydroxy-L-threonine + Orthophosphate (R05086, EC 4.2.3.1). Catalysed by threonine synthase: THR4 (KLMA_30491).
  Pyridoxine <=> Pyridoxal. Pyridoxine + NADP+ <=> Pyridoxal + NADPH + H+ (R01708, EC 1.1.1.65). Catalysed by pyridoxine 4-dehydrogenase: KLMA_30365.
  Pyridoxal => Pyridoxal phosphate. ATP + Pyridoxal <=> ADP + Pyridoxal phosphate (R00174, EC 2.7.1.35). Catalysed by pyridoxine kinase: BUD16 (KLMA_10714), BUD17 (KLMA_30504).
  Pyridoxine <=> Pyridoxal. Pyridoxine + Oxygen <=> Pyridoxal + Hydrogen peroxide (R01711, EC 1.4.3.5). Catalysed by pyridoxamine 5'-phosphate oxidase: PDX3.
  Pyridoxine => Pyridoxine phosphate. ATP + Pyridoxine <=> ADP + Pyridoxine phosphate (R01909, EC 2.7.1.35). Catalysed by pyridoxine kinase: BUD16, BUD17.
  Pyridoxamine phosphate => Pyridoxal phosphate. Pyridoxamine phosphate + H2O + Oxygen <=> Pyridoxal phosphate + Ammonia + Hydrogen peroxide (R00277, EC 1.4.3.5). Catalysed by pyridoxamine 5'-phosphate oxidase: PDX3.
  Pyridoxamine <=> Pyridoxal. Pyridoxamine + H2O + Oxygen <=> Pyridoxal + Ammonia + Hydrogen peroxide (R01710, EC 1.4.3.5). Catalysed by pyridoxamine 5'-phosphate oxidase: PDX3.
  Pyridoxamine => Pyridoxamine phosphate. ATP + Pyridoxamine <=> ADP + Pyridoxamine phosphate (R02493, EC 2.7.1.35). Catalysed by pyridoxine kinase: BUD16, BUD17.

## Modules complete in this genome
  Pyridoxal phosphate biosynthesis, R5P + glyceraldehyde-3P + glutamine => pyridoxal-P (M00916)
